Purine metabolism in Helicobacter burdigaliensis
Subsystem of 2315334.3 (emmamglass/ProbioticsAndWomensHealth), a genome-scale metabolic model of Helicobacter burdigaliensis. It holds 59 reactions and 63 genes.
The model file names no subsystems; reactions are grouped by the subsystem or pathway that their identifiers have in BiGG, VMH, KEGG or MetaCyc, so a group may be only a fragment of its pathway.
Gene identifiers with a prefix, such as had:CDV25_09010, appear to be sequence matches in KEGG and can belong to other species.

reaction | equation | compartment | EC | gene rule | PMID
3.6.4.9-RXN | H2O + ATP => Phosphate + ADP + H+ | cytosol | 3.6.1.15, 3.6.1.3, 3.6.1.5 | had:CDV25_09010 or vbr:A6E01_07590 or had:CDV25_08435 or dde:Dde_0495 or cfm:BJL90_02685 or saf:SULAZ_1426 | -
Adenylylsulfate Kinase | APS + ATP <=> 3-phosphoadenylylsulfate + ADP + H+ | cytosol | 2.7.1.25 | kpul:GXN76_08075 or rpe:RPE_1761 or cpel:CPEL_0321 or bra:BRADO1063 or ahu:A6A40_03165 or cad:Curi_c25190 or cpat:CLPA_c35200 | -
2'-Deoxyguanosine 5'-diphosphate:oxidized-thioredoxin | GDP + trdrd <=> dGDP + H2O + trdox | cytosol | 1.17.4.1 | psor:RSJ16_14285 or had:CDV25_02890 or had:CDV25_08430 | -
Dgmp Phosphotransferase | ATP + H+ + dGMP <=> ADP + dGDP | cytosol | 2.7.4.12, 2.7.4.8 | had:CDV25_00795 | -
Dgdp Phosphotransferase | ATP + dGDP <=> ADP + dGTP | cytosol | 2.7.4.6 | had:CDV25_05775 | -
dGTP triphosphohydrolase | dGTP + H2O <=> Triphosphate + Deoxyguanosine + H+ | cytosol | 3.1.5.1 | had:CDV25_06875 | -
2'-Deoxyguanosine 5'-triphosphate diphosphohydrolase | H2O + dGTP => PPi + 2 H+ + dGMP | cytosol | 3.6.1.-, 3.6.1.19 | had:CDV25_00980 | -
2'-Deoxyguanosine 5'-monophosphate phosphohydrolase | dGMP + H2O => Deoxyguanosine + Phosphate | cytosol | 3.1.3.5 | cso:CLS_31860 or had:CDV25_00060 or gpb:HDN1F_31930 | -
2'-Deoxyadenosine 5'-diphosphate:oxidized-thioredoxin | ADP + trdrd <=> dADP + H2O + trdox | cytosol | 1.17.4.1 | psor:RSJ16_14285 or had:CDV25_02890 or had:CDV25_08430 | -
Atp:Damp Phosphotransferase | ATP + H+ + dAMP <=> ADP + dADP | cytosol | 2.7.4.11, 2.7.4.3 | had:CDV25_00725 | -
Dadp Phosphotransferase | ATP + dADP <=> dATP + ADP | cytosol | 2.7.4.6 | had:CDV25_05775 | -
ADENPRIBOSYLTRAN-RXN | Adenine + PRPP => PPi + AMP + H+ | cytosol | 2.4.2.7, 2.4.2.8 | syf:Synpcc7942_2454 or had:CDV25_09025 | -
Diphosphate 5-Phospho-Alpha-D-Ribosyltransferase | Guanine + PRPP => GMP + PPi + H+ | cytosol | 2.4.2.22, 2.4.2.7, 2.4.2.8 | syf:Synpcc7942_2454 or had:CDV25_02650 or had:CDV25_09025 | -
5'-AMP nucleotidase | H2O + GMP <=> Guanosine + Phosphate | cytosol | 3.1.3.5 | cso:CLS_31860 or had:CDV25_00060 | -
Guanylate Kinase | ATP + H+ + GMP <=> ADP + GDP | cytosol | 2.7.4.8 | had:CDV25_00795 | -
1-(5'-Phosphoribosyl)-5-Amino-4-Imidazolecarboxamide:Pyrophosphate Phosphoribosyltransferase | 5-Amino-4-imidazolecarboxyamide + PRPP => AICAR + PPi + H+ | cytosol | 2.4.2.7 | syf:Synpcc7942_2454 or had:CDV25_09025 | -
6-N-(1,2-Dicarboxyethyl)Amp Amp-Lyase | SAICAR <=> Fumarate + AICAR | cytosol | 4.3.2.2 | had:CDV25_06715 | -
6-N-(1,2-dicarboxyethyl)AMP AMP-lyase | Adenylosuccinate <=> AMP + Fumarate | cytosol | 4.3.2.2 | had:CDV25_06715 | -
10-Formyltetrahydrofolate:5'-phosphoribosyl-5-amino-4- | 10-Formyltetrahydrofolate + AICAR <=> FAICAR + Tetrahydrofolate | cytosol | 2.1.2.3 | had:CDV25_02155 | -
Phosphoribosylglycinamide Formyltransferase | 10-Formyltetrahydrofolate + GAR <=> H+ + Tetrahydrofolate + N-Formyl-GAR | cytosol | 2.1.2.2 | had:CDV25_05830 | -
Phosphoribosylformylglycinamidine Synthase | H2O + ATP + L-Glutamine + N-Formyl-GAR => ADP + Phosphate + L-Glutamate + H+ + 5'-Phosphoribosylformylglycinamidine | cytosol | 6.3.5.3 | scou:SCORR_v1c09060 or taci:TDSAC_1210 | -
Phosphoribosylformylglycinamidine Cyclo-Ligase | 5'-Phosphoribosylformylglycinamidine + ATP <=> AIR + ADP + Phosphate + H+ | cytosol | 6.3.3.1 | had:CDV25_06110 | -
IMP 1,2-hydrolase (decyclizing) | FAICAR => H2O + IMP | cytosol | 2.1.2.3, 3.5.4.10 | had:CDV25_02155 | -
5'-AMP nucleotidase | IMP + H2O <=> Inosine + Phosphate | cytosol | 3.1.3.5, 3.1.3.99 | cso:CLS_31860 or had:CDV25_00060 | -
IMP dehydrogenase | H2O + NAD + IMP <=> NADH + H+ + XMP | cytosol | 1.1.1.205 | had:CDV25_04175 | -
Xanthosine 5'-Phosphate Phosphohydrolase | XMP + H2O => Xanthosine + Phosphate | cytosol | 3.1.3.5 | cso:CLS_31860 or had:CDV25_00060 | -
Gmp Synthetase | ATP + NH3 + XMP => PPi + AMP + 3 H+ + GMP | cytosol | 6.3.4.1, 6.3.5.2 | chv:CHELV3228_0390 | -
GMP synthase | H2O + ATP + L-Glutamine + XMP => PPi + AMP + L-Glutamate + 3 H+ + GMP | cytosol | 6.3.5.2 | chv:CHELV3228_0390 | -
ADENYLOSUCCINATE-SYNTHASE-RXN | GTP + L-Aspartate + IMP => Phosphate + GDP + 2 H+ + Adenylosuccinate | cytosol | 6.3.4.4 | had:CDV25_07370 | -
Sulfate Adenylyltransferase | PPi + APS => Sulfate + ATP | cytosol | 2.7.7.4 | ccoi:YSU_00810 or rpe:RPE_1761 or bra:BRADO1063 or ahu:A6A40_03165 or had:CDV25_04685 or clm:UPTC16712_0318 or cln:UPTC3659_0329 or cad:Curi_c25190 or cpat:CLPA_c35200 | -
5'-Nucleotidase | H2O + AMP => Adenosine + Phosphate | cytosol | 3.1.3.5 | cso:CLS_31860 or had:CDV25_00060 | -
2'-Deoxyadenosine 5'-monophosphate phosphohydrolase | dAMP + H2O => Deoxyadenosine + Phosphate | cytosol | 3.1.3.5 | cso:CLS_31860 or had:CDV25_00060 or gpb:HDN1F_31930 | -
Adenylate Cyclase, Nucleus | ATP => cAMP + PPi + H+ | cytosol | 4.6.1.1 | bon:A361_28940 or fpf:DCC35_19885 or lfs:HFV01_24045 or tii:DY252_01270 or rsb:RS694_19150 or mag:amb1226 or mic:Mic7113_3895 or dto:TOL2_C40630 or lep:Lepto7376_4199 or sulr:B649_05835 | -
Adenosine 3',5'-Phosphate 5'-Nucleotidohydrolase, Nucleus | H2O + cAMP => AMP + H+ | cytosol | 3.1.4.17, 3.1.4.53 | nev:NTE_01099 | -
Guanylate Cyclase, Nucleus | GTP => cGMP + PPi + H+ | cytosol | 4.6.1.1, 4.6.1.2 | bon:A361_28940 or fpf:DCC35_19885 or lfs:HFV01_24045 or tii:DY252_01270 or rsb:RS694_19150 or mag:amb1226 or mic:Mic7113_3895 or dto:TOL2_C40630 or lep:Lepto7376_4199 or sulr:B649_05835 | -
5-carboxyamino-1-(5-phospho-D-ribosyl)imidazole carboxymutase | 5'-Phosphoribosyl-4-carboxy-5-aminoimidazole => 5-phosphoribosyl-5-carboxyaminoimidazole + H+ | cytosol | 5.4.99.18 | had:CDV25_08875 | -
Xmp:Pyrophosphate Phosphoribosyltransferase | XAN + PRPP => PPi + H+ + XMP | cytosol | 2.4.2.22, 2.4.2.8 | had:CDV25_02650 | -
GTP diphosphohydrolase (diphosphate-forming) | H2O + GTP => PPi + 2 H+ + GMP | cytosol | 3.6.1.19, 3.6.1.8 | had:CDV25_00980 | -
P1,P4-Bis(5'-nucleosyl)-tetraphosphate nucleotidohydrolase | XppppX + H2O => H+ + XMP + XTP | cytosol | 3.6.1.17 | nkr:NKOR_07810 | -
XTP pyrophosphohydrolase | XTP + H2O => PPi + 2 H+ + XMP | cytosol | 3.6.1.-, 3.6.1.19, 3.6.1.66 | had:CDV25_00980 | -
Bis(5'-Nucleosyl)-Tetraphosphatase (Asymmetrical) | GppppG + H2O => GTP + H+ + GMP | cytosol | 3.6.1.17 | nkr:NKOR_07810 | -
Adp-Ribose Pyrophosphatase | ADPribose + H2O => AMP + 2 H+ + ribose-5-phosphate | cytosol | 3.6.1.-, 3.6.1.13, 3.6.1.21 | ruf:TH63_03030 | -
Glutamine Ribosylpyrophosphate 5-Phosphate Amidotransferase | H2O + L-Glutamine + PRPP => 5-Phosphoribosylamine + PPi + L-Glutamate + H+ | cytosol | 2.4.2.14 | had:CDV25_04100 | -
Phosphoribosylglycinamide Synthetase | ATP + Glycine + 5-Phosphoribosylamine => ADP + Phosphate + H+ + GAR | cytosol | 6.3.4.13 | had:CDV25_06990 | -
Phosphoribosylaminoimidazole-Succinocarboxamide Synthetase | ATP + L-Aspartate + 5'-Phosphoribosyl-4-carboxy-5-aminoimidazole => ADP + Phosphate + 2 H+ + SAICAR | cytosol | 6.3.2.6 | had:CDV25_00480 or pra:PALO_01055 | -
Adenylokinase | ATP + AMP + H+ <=> 2 ADP | cytosol | 2.7.4.3 | had:CDV25_00725 | -
ATP:IDP phosphotransferase | IDP + ATP <=> ADP + ITP | cytosol | 2.7.4.6 | had:CDV25_05775 | -
Inosine 5'-triphosphate pyrophosphohydrolase | ITP + H2O => PPi + 2 H+ + IMP | cytosol | 3.6.1.-, 3.6.1.19, 3.6.1.8 | had:CDV25_00980 | -
ATP:ADP phosphatransferase | => | several | - | had:CDV25_05775 | - Closed in the default model.
Gdp Phosphotransferase | ATP + GDP <=> ADP + GTP | cytosol | 2.7.4.6 | had:CDV25_05775 | -
Atp:Didp Phosphotransferase | dIDP + ATP <=> dITP + ADP | cytosol | 2.7.4.6 | had:CDV25_05775 | -
2'-Deoxyinosine-5'-triphosphate pyrophosphohydrolase | dITP + H2O => dIMP + PPi + 2 H+ | cytosol | 3.6.1.-, 3.6.1.19 | had:CDV25_00980 | -
Gtp Diphosphokinase | ATP + GTP <=> AMP + 2 H+ + Guanosine 5'-triphosphate,3'-diphosphate | cytosol | 2.7.6.5 | had:CDV25_05645 | -
Guanosine-5'-Triphosphate,3'-Diphosphate Pyrophosphatase | Guanosine 5'-triphosphate,3'-diphosphate + H2O => Guanosine 3',5'-bis(diphosphate) + Phosphate + H+ | cytosol | 3.6.1.11, 3.6.1.40 | had:CDV25_09535 or had:CDV25_01090 | -
Guanosine-3',5'-bis(diphosphate) 3'-pyrophosphohydrolase | H2O + Guanosine 3',5'-bis(diphosphate) => PPi + GDP | cytosol | 3.1.7.2 | had:CDV25_05645 | -
APS:ATP adenylyltransferase | ATP + APS => Sulfate + H+ + AppppA | cytosol | 2.7.7.53 | had:CDV25_05355 | -
Bis(5'-Nucleosyl)-Tetraphosphatase (Symmetrical) | AppppA + H2O <=> 2 ADP | cytosol | 3.6.1.41 | afri:E3E15_05235 | -
P1,P4-Bis(5'-Adenosyl)-Tetraphosphate Adenylohydrolase | H2O + AppppA <=> ATP + AMP + H+ | cytosol | 3.6.1.17, 3.6.1.61 | nkr:NKOR_07810 | -
ADP:ATP adenylyltransferase | ATP + ADP => Phosphate + H+ + AppppA | cytosol | 2.7.7.53 | had:CDV25_05355 | -